Glutathione biosynthesis in Fusarium tricinctum

Class: Sulfur metabolism. Proteins placed by automatic annotation (unreviewed entries).

Sub-pathway: glutathione from L-cysteine and L-glutamate
Step 1 of 2: glutamate--cysteine ligase (EC 6.3.2.2). Genes: BKA59DRAFT_504910 (A0A8K0S6Y3)
  L-cysteine + L-glutamate + ATP = gamma-L-glutamyl-L-cysteine + ADP + phosphate + H(+) [RHEA:13285]
Step 2 of 2: glutathione synthase (EC 6.3.2.3). Genes: BKA59DRAFT_152207 (A0A8K0S0C2)
  gamma-L-glutamyl-L-cysteine + glycine + ATP = glutathione + ADP + phosphate + H(+) [RHEA:13557]

Not placed at a step:
Other members. Genes: BKA59DRAFT_15460 (A0A8K0WGK3)
